Pentose phosphate pathway in Wolinella succinogenes DSM 1740 DSMZ 1740
Subsystem of EMBL GEMs Wolinella succinogenes DSM 1740 DSMZ 1740, a genome-scale metabolic model of Wolinella succinogenes DSM 1740 DSMZ 1740. It holds 5 reactions and 4 genes.
The model file names no subsystems; reactions are grouped by the subsystem or pathway that their identifiers have in BiGG, VMH, KEGG or MetaCyc, so a group may be only a fragment of its pathway.

1. Ribose-5-phosphate isomerase, EC 5.3.1.6
   Alpha-D-Ribose 5-phosphate <=> D-Ribulose 5-phosphate  (cytosol)
   Genes: WP_011139205.1

2. Ribulose 5-phosphate 3-epimerase, EC 5.1.3.1
   D-Ribulose 5-phosphate <=> D-Xylulose 5-phosphate  (cytosol)
   Genes: WP_011138177.1

3. Transketolase, EC 2.2.1.1
   Alpha-D-Ribose 5-phosphate + D-Xylulose 5-phosphate <=> Glyceraldehyde 3-phosphate + Sedoheptulose 7-phosphate  (cytosol)
   Genes: WP_011138495.1

4. Transaldolase, EC 2.2.1.2
   Glyceraldehyde 3-phosphate + Sedoheptulose 7-phosphate <=> D-Erythrose 4-phosphate + D-Fructose 6-phosphate  (cytosol)
   Genes: WP_011139861.1

5. Transketolase, EC 2.2.1.1
   D-Erythrose 4-phosphate + D-Xylulose 5-phosphate <=> D-Fructose 6-phosphate + Glyceraldehyde 3-phosphate  (cytosol)
   Genes: WP_011138495.1